EMBL GEMs Caballeronia telluris: Putative Transporters
Organism: Caballeronia telluris
3 reactions and 3 genes.
The model file names no subsystems; reactions are grouped by the subsystem or pathway that their identifiers have in BiGG, VMH, KEGG or MetaCyc, so a group may be only a fragment of its pathway.

- Cyanate [extracellular space] + H+ [extracellular space] → Cyanate [cytosol] + H+ [cytosol]. Cyanate transport via proton symport, encoded by WP_087630598.1.
- D-Galactarate [extracellular space] + H+ [extracellular space] ⇌ D-Galactarate [cytosol] + H+ [cytosol]. D-galactarte transport via proton symport, reversible, encoded by WP_087633242.1.
- D-Glucarate [extracellular space] + H+ [extracellular space] ⇌ D-Glucarate [cytosol] + H+ [cytosol]. D-glucarate transport via proton symport, reversible, encoded by WP_087630079.1 or WP_087633242.1.